(R)-pantothenate biosynthesis in Thalassobius vesicularis

Class: Cofactor biosynthesis. Proteins placed by automatic annotation (unreviewed entries).

Sub-pathway: (R)-pantoate from 3-methyl-2-oxobutanoate
Step 1 of 2: 3-methyl-2-oxobutanoate hydroxymethyltransferase (EC 2.1.2.11). Genes: panB (E7681_11150, A0A4S3M873)
  (6R)-5,10-methylene-5,6,7,8-tetrahydrofolate + 3-methyl-2-oxobutanoate + H2O = 2-dehydropantoate + (6S)-5,6,7,8-tetrahydrofolate [RHEA:11824]
Step 2 of 2: 2-dehydropantoate 2-reductase (EC 1.1.1.169). Genes: E7681_10710 (A0A4V3UZ24)
  (R)-pantoate + NADP(+) = 2-dehydropantoate + NADPH + H(+) [RHEA:16233]

Sub-pathway: (R)-pantothenate from (R)-pantoate and beta-alanine
Step 1 of 1: pantoate--beta-alanine ligase (AMP-forming) (EC 6.3.2.1). Genes: panC (E7681_11155, A0A4S3M7D6)
  (R)-pantoate + beta-alanine + ATP = (R)-pantothenate + AMP + diphosphate + H(+) [RHEA:10912]
